A KEGG organism pathway
Organism: Streptomyces fagopyri (Prokaryotes > Bacteria > Actinomycetota > Streptomyces)
Derived from the reference map by orthology, which does not show that the pathway is active here.
Only part of this genome's gene assignments is listed here.

Genes:
secA (GFH48_24575): preprotein translocase subunit SecA [K03070; EC 7.4.2.8]
secD (GFH48_32950): preprotein translocase subunit SecD [K03072]
secE (GFH48_17595): preprotein translocase subunit SecE [K03073]
secF (GFH48_32955): preprotein translocase subunit SecF [K03074]
secG (GFH48_30395): preprotein translocase subunit SecG [K03075]
secY (GFH48_07310): preprotein translocase subunit SecY [K03076]
secY (GFH48_17360): preprotein translocase subunit SecY [K03076]
ftsY (GFH48_12950): fused signal recognition particle receptor [K03110]
tatA (GFH48_35725): twin-arginine translocase TatA/TatE family subunit [K03116]
tatC (GFH48_32220): sec-independent protein translocase protein TatC [K03118]
yajC (GFH48_32945): preprotein translocase subunit YajC [K03210]
yidC (GFH48_20695): YidC/Oxa1 family membrane protein insertase [K03217]
yidC (GFH48_25310): YidC/Oxa1 family membrane protein insertase [K03217]

This pathway is Bacterial secretion system - Streptomyces fagopyri.
KEGG pathway sfy03070
Class: Environmental Information Processing > Membrane transport
